Organism: Rhizoctonia solani. Proteins placed by automatic annotation (unreviewed entries).

Sub-pathway: L-ornithine and urea from L-arginine
Step 1 of 1: arginase (EC 3.5.3.1). Genes: CAR1 (RSOLAG22IIIB_03195, A0A0K6FNL0)
  L-arginine + H2O = urea + L-ornithine [RHEA:20569]

Pathway: urea cycle (nitrogen metabolism) in Rhizoctonia solani.
